One subsystem of EMBL GEMs Algoriphagus aquimarinus DSM 23399, a genome-scale metabolic model of Algoriphagus aquimarinus DSM 23399: 4 reactions and 4 genes.
The model file names no subsystems; reactions are grouped by the subsystem or pathway that their identifiers have in BiGG, VMH, KEGG or MetaCyc, so a group may be only a fragment of its pathway.

1. Adenylate kinase (Inorganic triphosphate), EC 2.7.4.3
   AMP + Inorganic triphosphate <=> ADP + Diphosphate  (cytosol)
   Genes: WP_092894734.1

2. CMP deaminase, EC 3.5.4.12
   CMP + H+ + H2O => Ammonium + UMP  (cytosol)
   Genes: WP_092898127.1

3. CTP synthase  NH3, EC 6.3.4.2
   ATP + Ammonium + UTP => ADP + CTP + 2 H+ + Phosphate  (cytosol)
   Genes: WP_092898583.1

4. 5-Methylcytosine aminohydrolase, EC 3.5.4.1
   H+ + H2O + 5-Methylcytosine <=> Ammonium + Thymine  (cytosol)
   Genes: WP_092894571.1

Genes: WP_092894734.1, WP_092898127.1, WP_092898583.1, WP_092894571.1

Subsystem: Nucleotide Metabolism